Organism: Flagellimonas hadalis. Proteins placed by automatic annotation (unreviewed entries).

Member: beta-ketoacyl-[acyl-carrier-protein] synthase III (EC 2.3.1.180). Genes: fabH (FOT42_015405, A0A5N5IN63), fabH (FOT42_004270, A0A5N5IT94)
  malonyl-[ACP] + acetyl-CoA + H(+) = 3-oxobutanoyl-[ACP] + CO2 + CoA [RHEA:12080]
Member: 3-oxoacyl-[acyl-carrier-protein] reductase (EC 1.1.1.100). Genes: fabG (FOT42_001675, A0A5N5IV68)
  a (3R)-hydroxyacyl-[ACP] + NADP(+) = a 3-oxoacyl-[ACP] + NADPH + H(+) [RHEA:17397]
Member: beta-ketoacyl-[acyl-carrier-protein] synthase I (EC 2.3.1.41); beta-ketoacyl-[acyl-carrier-protein] synthase II (EC 2.3.1.179). Genes: fabF (FOT42_004550, A0A5N5IUK9)
  a fatty acyl-[ACP] + malonyl-[ACP] + H(+) = a 3-oxoacyl-[ACP] + holo-[ACP] + CO2 [RHEA:22836]
  (9Z)-hexadecenoyl-[ACP] + malonyl-[ACP] + H(+) = 3-oxo-(11Z)-octadecenoyl-[ACP] + holo-[ACP] + CO2 [RHEA:55040]
Other members. Genes: acpP (FOT42_004545, A0A5N5IWK6), accB (FOT42_004275, A0A5N5IYF7)

Pathway: fatty acid biosynthesis (lipid metabolism) in Flagellimonas hadalis.
